A KEGG organism pathway
Organism: Gemmatimonas phototrophica (Prokaryotes > Bacteria > Gemmatimonadota > Gemmatimonas)
The steps and any description are KEGG's general ones. This genome's genes are matched to them by orthology.

## Reaction sequence 1
(1) UDP-glucose => UDP-glucuronate. UDP-glucose + H2O + 2 NAD+ <=> UDP-glucuronate + 2 NADH + 2 H+ (R00286, EC 1.1.1.22). Catalysed by UDPglucose 6-dehydrogenase: GEMMAAP_03425.
(2) UDP-glucuronate <=> UDP-D-galacturonate (R01385, EC 5.1.3.6). Catalysed by UDP-glucuronate 4-epimerase: GEMMAAP_14005.

## Further reactions
- D-Glucuronolactone <=> D-Glucarate. D-Glucuronolactone + NAD+ + 2 H2O <=> D-Glucarate + NADH + H+ (R02957, EC 1.2.1.3). Catalysed by aldehyde dehydrogenase (NAD+): GEMMAAP_10675.
- 2,5-Dioxopentanoate <=> 2-Oxoglutarate. 2,5-Dioxopentanoate + NADP+ + H2O <=> 2-Oxoglutarate + NADPH + H+ (R00264, EC 1.2.1.3). Catalysed by aldehyde dehydrogenase (NAD+): GEMMAAP_10675.

## Compounds on the reference map, across all species
Pyruvate; 2-Oxoglutarate; UDP-glucose; Ascorbate; GDP-mannose; myo-Inositol; UDP-glucuronate; D-Glucuronate; D-Arabinose; D-Xylulose 5-phosphate; L-Arabinose; D-Galacturonate; 2,5-Dioxopentanoate; L-Arabinonate; D-Tagaturonate; UDP-D-galacturonate; 3-Dehydro-L-gulonate; D-Arabinono-1,4-lactone; 5-Dehydro-4-deoxy-D-glucarate; 2-Dehydro-3-deoxy-L-arabinonate; L-Gulonate; D-Glucarate; D-Arabinonate; D-Galactarate; L-Gulono-1,4-lactone; Monodehydroascorbate; L-Ribulose 5-phosphate; L-Arabinono-1,4-lactone; L-Galactono-1,4-lactone; 2-Hydroxy-3-oxopropanoate; Threonate; L-Galactose; GDP-L-galactose; D-Glucuronolactone; beta-D-Glucuronoside; 3-Dehydro-L-threonate; L-xylo-Hexulonolactone; L-Xylulose 5-phosphate; 2-Dehydro-3-deoxy-D-xylonate; 2-Dehydro-3-deoxy-D-glucarate; 1-Phospho-alpha-D-galacturonate; (4R,5S)-4,5,6-Trihydroxy-2,3-dioxohexanoate; D-Glucuronate 1-phosphate; L-Xylonate; L-Lyxonate; Dehydroascorbate; Dehydro-D-arabinono-1,4-lactone; 3-Dehydro-L-gulonate 6-phosphate; L-Gulose; L-Gulose 1-phosphate; GDP-L-gulose; beta-L-Galactose 1-phosphate; L-Galactonate; L-Ascorbate 6-phosphate; D-Galactaro-1,5-lactone; D-Galactaro-1,4-lactone; L-Galactono-1,5-lactone

This pathway is Ascorbate and aldarate metabolism - Gemmatimonas phototrophica.
KEGG pathway gph00053
Class: Metabolism > Carbohydrate metabolism

## Modules complete in this genome
- UDP-GlcA/GalA biosynthesis, UDP-Glc => UDP-GlcA => UDP-GalA (M00999)

## Related pathways
- Citrate cycle (TCA cycle); Pentose and glucuronate interconversions; Fructose and mannose metabolism; Amino sugar and nucleotide sugar metabolism; Glyoxylate and dicarboxylate metabolism
